Organism: Bifidobacterium lemurum. Proteins placed by automatic annotation (unreviewed entries).

Sub-pathway: UMP from uracil
Step 1 of 1: uracil phosphoribosyltransferase (EC 2.4.2.9). Genes: upp (BLEM_1236, A0A261FRZ2)
  UMP + diphosphate = 5-phospho-alpha-D-ribose 1-diphosphate + uracil [RHEA:13017]

Pathway: UMP biosynthesis via salvage pathway (pyrimidine metabolism) in Bifidobacterium lemurum.
